Pathway: Biosynthesis of type II polyketide backbone - Streptomyces armeniacus
KEGG pathway sarm01056
Organism: Streptomyces armeniacus (Prokaryotes > Bacteria > Actinomycetota > Streptomyces)
Projected from a reference pathway through KEGG orthologs, so not all of it need apply to this organism.
Class: Metabolism > Metabolism of terpenoids and polyketides

[Reactions]
  Malonyl-CoA => 3,5,7,9,11,13,15-Heptaoxo-hexadecanoyl-[acp]. 8 Malonyl-CoA + Acyl-carrier protein <=> 3,5,7,9,11,13,15-Heptaoxo-hexadecanoyl-[acp] + 8 CO2 + 8 CoA (R09258, EC 2.3.1.-). Catalysed by minimal PKS ketosynthase (KS/KS alpha): DVA86_07645; minimal PKS chain-length factor (CLF/KS beta): DVA86_07640; minimal PKS acyl carrier protein: DVA86_07635.
  3,5,7,9,11,13,15-Heptaoxo-hexadecanoyl-[acp] <=> 7,9,12-Octaketide intermediate 1 (R09259). Catalysed by minimal PKS ketosynthase (KS/KS alpha): DVA86_07645; minimal PKS chain-length factor (CLF/KS beta): DVA86_07640; minimal PKS acyl carrier protein: DVA86_07635.
  Malonamoyl-[acyl-carrier protein] + Malonyl-CoA => 18-Carbamoyl-3,5,7,9,11,13,15,17-octaoxooctadecanoyl-[acp]. Malonamoyl-[acyl-carrier protein] + 8 Malonyl-CoA <=> 18-Carbamoyl-3,5,7,9,11,13,15,17-octaoxooctadecanoyl-[acp] + 8 CO2 + 8 CoA (R11516, EC 2.3.1.260). Catalysed by minimal PKS ketosynthase (KS/KS alpha): DVA86_07645; minimal PKS chain-length factor (CLF/KS beta): DVA86_07640; minimal PKS acyl carrier protein: DVA86_07635.
  Malonyl-CoA => 3,5,7,9,11,13,15,17,19-Nonaoxo-eicosanoyl-[acp]. 10 Malonyl-CoA + Acyl-carrier protein <=> 3,5,7,9,11,13,15,17,19-Nonaoxo-eicosanoyl-[acp] + 10 CO2 + 10 CoA (R06643, EC 2.3.1.235, 2.3.1.-). Catalysed by minimal PKS ketosynthase (KS/KS alpha): DVA86_07645; minimal PKS chain-length factor (CLF/KS beta): DVA86_07640; minimal PKS acyl carrier protein: DVA86_07635.
  Acetyl-CoA + Malonyl-CoA => 3,5,7,9,11,13,15-Heptaoxo-hexadecanoyl-[acp]. Acetyl-CoA + 7 Malonyl-CoA + Acyl-carrier protein <=> 3,5,7,9,11,13,15-Heptaoxo-hexadecanoyl-[acp] + 7 CO2 + 7 CoA (R06635, EC 2.3.1.-). Catalysed by minimal PKS ketosynthase (KS/KS alpha): DVA86_07645; minimal PKS chain-length factor (CLF/KS beta): DVA86_07640; minimal PKS acyl carrier protein: DVA86_07635.
  Butanoyl-CoA + Malonyl-CoA => 3,5,7,9,11,13,15-Heptaoxo-octadecanoyl-[acp]. Butanoyl-CoA + 7 Malonyl-CoA + Acyl-carrier protein <=> 3,5,7,9,11,13,15-Heptaoxo-octadecanoyl-[acp] + 7 CO2 + 7 CoA (R06637, EC 2.3.1.-). Catalysed by minimal PKS ketosynthase (KS/KS alpha): DVA86_07645; minimal PKS chain-length factor (CLF/KS beta): DVA86_07640; minimal PKS acyl carrier protein: DVA86_07635.
  Malonyl-CoA + Propanoyl-CoA => 3,5,7,9,11,13,15,17,19-Nonaoxo-henicosanoyl-[acp]. Propanoyl-CoA + 9 Malonyl-CoA + Acyl-carrier protein <=> 3,5,7,9,11,13,15,17,19-Nonaoxo-henicosanoyl-[acp] + 9 CO2 + 9 CoA (R06644, EC 2.3.1.-). Catalysed by minimal PKS ketosynthase (KS/KS alpha): DVA86_07645; minimal PKS chain-length factor (CLF/KS beta): DVA86_07640; minimal PKS acyl carrier protein: DVA86_07635.
  Butanoyl-CoA + Malonyl-CoA => 3,5,7,9,11,13,15,17,19-Nonaoxo-docosanoyl-[acp]. Butanoyl-CoA + 9 Malonyl-CoA + Acyl-carrier protein <=> 3,5,7,9,11,13,15,17,19-Nonaoxo-docosanoyl-[acp] + 9 CO2 + 9 CoA (R06645, EC 2.3.1.-). Catalysed by minimal PKS ketosynthase (KS/KS alpha): DVA86_07645; minimal PKS chain-length factor (CLF/KS beta): DVA86_07640; minimal PKS acyl carrier protein: DVA86_07635.
